Menaquinone biosynthesis in Halosimplex rubrum

Class: Quinol/quinone metabolism. Proteins placed by automatic annotation (unreviewed entries).

Sub-pathway: menaquinol from 1,4-dihydroxy-2-naphthoate
Step 1 of 2: 1,4-dihydroxy-2-naphthoate polyprenyltransferase (EC 2.5.1.74). Genes: menA (HZS55_16065, A0A7D5SZE7)
  an all-trans-polyprenyl diphosphate + 1,4-dihydroxy-2-naphthoate + H(+) = a 2-demethylmenaquinol + CO2 + diphosphate [RHEA:26478]

Not placed at a step:
Member: o-succinylbenzoate synthase (EC 4.2.1.113). Genes: menC (HZS55_16070, A0A7D5TN23)
  (1R,6R)-6-hydroxy-2-succinyl-cyclohexa-2,4-diene-1-carboxylate = 2-succinylbenzoate + H2O [RHEA:10196]
Member: 2-succinyl-5-enolpyruvyl-6-hydroxy-3-cyclohexene-1-carboxylic-acid synthase (EC 2.2.1.9). Genes: menD (HZS55_16040, A0A7D5P1S3)
  isochorismate + 2-oxoglutarate + H(+) = 5-enolpyruvoyl-6-hydroxy-2-succinyl-cyclohex-3-ene-1-carboxylate + CO2 [RHEA:25593]
Member: 1,4-dihydroxy-2-naphthoyl-CoA synthase (EC 4.1.3.36). Genes: menB (HZS55_16055, A0A7D5T712)
  2-succinylbenzoyl-CoA + H(+) = 1,4-dihydroxy-2-naphthoyl-CoA + H2O [RHEA:26562]
